# Edwardsiella tarda 3449

Carbohydrate-active enzymes of this genome, by CAZy family (locus or protein name [GenBank protein]).
Taxonomy ID: 636
Lineage: cellular organisms; Bacteria; Pseudomonadati; Pseudomonadota; Gammaproteobacteria; Enterobacterales; Hafniaceae; Edwardsiella
Glycoside Hydrolases (GH) in 31 proteins; GlycosylTransferases (GT) in 38 proteins; Polysaccharide Lyases (PL) in 2 proteins; Carbohydrate Esterases (CE) in 3 proteins; Carbohydrate-Binding Modules (CBM) in 7 proteins

GH1
  ACSX93_02315 [XYD21125.1]
GH2
  ACSX93_07580 [XYD22089.1]
GH3
  ACSX93_05335 (BglX) [XYD21662.1]
  ACSX93_09115 (NagZ) [XYD19323.1]
GH4
  ACSX93_02125 [XYD21089.1]
  ACSX93_07675 [XYD22105.1]
GH8
  ACSX93_00500 (BcsZ) [XYD20793.1]
GH13
  ACSX93_08155 [XYD22187.1]
GH20
  ACSX93_04040 [XYD22275.1]
GH23
  ACSX93_09240 [XYD19347.1]
  ACSX93_13805 (SltY) [XYD22361.1]
  ACSX93_12700 (MltF) [XYD19971.1]
  ACSX93_15165 (MltC) [XYD20419.1]
  ACSX93_03800 [XYD21388.1]
GH23+CBM50+CBM50
  ACSX93_03035 (MltD) [XYD21251.1]
GH73
  ACSX93_10700 (FlgJ) [XYD19611.1]
GH77
  ACSX93_00860 (MalQ) [XYD20862.1]
GH102
  ACSX93_12970 (MltA) [XYD20025.1]
GH103
  ACSX93_04555 (MltB) [XYD21518.1]
GH105
  ACSX93_04455 [XYD21499.1]
GH108
  ACSX93_07950 [XYD22151.1]
  ACSX93_11130 [XYD19689.1]
  ACSX93_04825 [XYD21562.1]
  ACSX93_06875 [XYD21956.1]
GH154
  ACSX93_04470 [XYD21502.1]
GH186
  ACSX93_11350 [XYD22336.1]
GHnc
  ACSX93_17050 [XYD22467.1]
  ACSX93_07590 [XYD22091.1]
GT2
  ACSX93_10860 [XYD19638.1]
  ACSX93_00490 (BcsA) [XYD20791.1]
  ACSX93_16195 [XYD20592.1]
  ACSX93_10485 (ArnC) [XYD19571.1]
  ACSX93_07565 [XYD22086.1]
  ACSX93_07600 [XYD22093.1]
  ACSX93_11345 (MdoH) [XYD19729.1]
GT4
  ACSX93_10890 [XYD19643.1]
  ACSX93_10885 [XYD19642.1]
  ACSX93_16180 [XYD20589.1]
  ACSX93_16160 [XYD20585.1]
  ACSX93_16155 [XYD20584.1]
  ACSX93_16185 [XYD20590.1]
  ACSX93_16165 [XYD20586.1]
GT5
  ACSX93_00835 (GlgA) [XYD20857.1]
GT9
  ACSX93_16145 (RfaC) [XYD20583.1]
  ACSX93_16175 (RfaQ) [XYD20588.1]
  ACSX93_16140 (RfaF) [XYD20582.1]
GT19
  ACSX93_12810 (LpxB) [XYD19993.1]
GT25
  ACSX93_05805 [XYD21752.1]
GT26
  ACSX93_15980 (WecG) [XYD20551.1]
GT28
  ACSX93_13350 (MurG) [XYD20092.1]
GT30
  ACSX93_16190 (WaaA) [XYD20591.1]
GT35
  ACSX93_03685 [XYD21367.1]
  ACSX93_00865 (MalP) [XYD20863.1]
  ACSX93_00830 (GlgP) [XYD22247.1]
GT51
  ACSX93_01005 (MrcA) [XYD20891.1]
  ACSX93_13070 (MrcB) [XYD20040.1]
  ACSX93_04170 [XYD21452.1]
  ACSX93_13860 (MtgA) [XYD20180.1]
GT56
  ACSX93_15990 [XYD20553.1]
GT83
  ACSX93_10470 (ArnT) [XYD19568.1]
GT119
  ACSX93_13355 (FtsW) [XYD20093.1]
  ACSX93_03850 (MrdB) [XYD21398.1]
GT120
  ACSX93_15985 (WzyE) [XYD20552.1]
GT121
  ACSX93_16150 [XYD22382.1]
GTnc
  ACSX93_10895 (fragment) [XYD19644.1]
  ACSX93_16025 (WecB) [XYD20560.1]
PL8
  ACSX93_02575 [XYD21173.1]
  ACSX93_02570 [XYD21172.1]
CE9
  ACSX93_04450 (NagA) [XYD22281.1]
  ACSX93_04010 (NagA) [XYD21423.1]
CE11
  ACSX93_13320 (LpxC) [XYD20088.1]
CBM34+GH13
  ACSX93_12275 (MalZ) [XYD19895.1]
CBM48+GH13
  ACSX93_00850 (GlgB) [XYD20860.1]
  ACSX93_00845 (GlgX) [XYD20859.1]
CBM50
  ACSX93_02775 (NlpD) [XYD21211.1]
  ACSX93_09905 (MepM) [XYD19468.1]
CBM50+CBM50
  ACSX93_14770 (AmiB) [XYD20347.1]